2016505.3 (emmamglass/ProbioticsAndWomensHealth): Streptomycin biosynthesis
Organism: Parenemella sanctibonifatiensis
5 reactions and 19 genes.
The model file names no subsystems; reactions are grouped by the subsystem or pathway that their identifiers have in BiGG, VMH, KEGG or MetaCyc, so a group may be only a fragment of its pathway.
Identifiers like rle:RL2621 are KEGG genes, often of other species, which seem to stand in for this genome's matching genes.

1. Myo-Inositol-1(Or 4)-Monophosphatase (rxn28001_c), EC 3.1.3.25
   Inositol 3-phosphate + H2O => Phosphate + L-Inositol  (cytosol)
   Genes: rle:RL2621

2. myo-Inositol:NAD+ 2-oxidoreductase (rxn00879_c), EC 1.1.1.18
   L-Inositol + NAD <=> 2-Inosose + NADH + H+  (cytosol)
   Genes: pfla:Pflav_072520 or arf:AR1Y2_2785 or pow:IJ21_27580 or bsau:DWV08_14590 or bfa:Bfae_00380 or snz:DC008_30065 or cma:Cmaq_0681 or muh:HYN43_022425 or sbh:SBI_09209 or btz:BTL_2310 or cceu:CBR64_08450

3. Hexokinase (rxn34232_c), EC 2.7.1.1, 2.7.1.2
   ATP + D-Glucose <=> ADP + H+ + D-glucose-6-phosphate  (cytosol)
   Genes: miu:ABE85_02535 or mik:FOE78_20995 or sco:SCO0063 or myl:C3E77_01360 or bfa:Bfae_08320

4. dTDP-4-dehydro-6-deoxy-D-glucose 3,5-epimerase (rxn02000_c), EC 5.1.3.13
   dTDP-4-oxo-6-deoxy-D-glucose <=> dTDP-4-oxo-L-rhamnose  (cytosol)
   Genes: krh:KRH_17040

5. Dtdp-4-Dehydrorhamnose Reductase (rxn32259_c), EC 1.1.1.133
   dTDP-4-oxo-L-rhamnose + NADPH + H+ <=> dTDP-rhamnose + NADP  (cytosol)
   Genes: sro:Sros_9208

Genes: pfla:Pflav_072520, arf:AR1Y2_2785, pow:IJ21_27580, bsau:DWV08_14590, bfa:Bfae_00380, snz:DC008_30065, cma:Cmaq_0681, muh:HYN43_022425, sbh:SBI_09209, btz:BTL_2310, cceu:CBR64_08450, rle:RL2621, miu:ABE85_02535, mik:FOE78_20995, sco:SCO0063, myl:C3E77_01360, bfa:Bfae_08320, sro:Sros_9208, krh:KRH_17040